# Lysine degradation - Apteryx rowi (Okarito brown kiwi)
KEGG pathway arow00310
Organism: Apteryx rowi (Okarito brown kiwi) (Eukaryotes > Animals > Birds > Palaeognathae)
Genes are placed on KEGG's reference pathway by orthology. The organism may not use every step.
Class: Metabolism > Amino acid metabolism

[Lysine degradation, lysine => saccharopine => acetoacetyl-CoA (module M00032, partly present)]
Step 1: L-Lysine => N6-(L-1,3-Dicarboxypropyl)-L-lysine. N6-(L-1,3-Dicarboxypropyl)-L-lysine + NADP+ + H2O <=> L-Lysine + 2-Oxoglutarate + NADPH + H+ (R00716, EC 1.5.1.8). Catalysed by alpha-aminoadipic semialdehyde synthase: AASS (112966683).
Step 2: N6-(L-1,3-Dicarboxypropyl)-L-lysine <=> L-2-Aminoadipate 6-semialdehyde. N6-(L-1,3-Dicarboxypropyl)-L-lysine + NAD+ + H2O <=> L-Glutamate + L-2-Aminoadipate 6-semialdehyde + NADH + H+ (R02313, EC 1.5.1.9). Catalysed by alpha-aminoadipic semialdehyde synthase: AASS.
Step 3: L-2-Aminoadipate 6-semialdehyde => L-2-Aminoadipate. L-2-Aminoadipate 6-semialdehyde + NAD+ + H2O <=> L-2-Aminoadipate + NADH + H+ (R03102, EC 1.2.1.31). Catalysed by aldehyde dehydrogenase family 7 member A1: ALDH7A1 (112961617). Alternatively: L-2-Aminoadipate 6-semialdehyde + NADP+ + H2O <=> L-2-Aminoadipate + NADPH + H+ (R03103, EC 1.2.1.31). Catalysed by aldehyde dehydrogenase family 7 member A1: ALDH7A1.
Step 4: L-2-Aminoadipate <=> 2-Oxoadipate. L-2-Aminoadipate + 2-Oxoglutarate <=> 2-Oxoadipate + L-Glutamate (R01939, EC 2.6.1.39). Catalysed by kynurenine/2-aminoadipate aminotransferase: AADAT (112971092).
Step 5: 2-Oxoadipate + Enzyme N6-(lipoyl)lysine => [Dihydrolipoyllysine-residue succinyltransferase] S-glutaryldihydrolipoyllysine. 2-Oxoadipate + Enzyme N6-(lipoyl)lysine <=> [Dihydrolipoyllysine-residue succinyltransferase] S-glutaryldihydrolipoyllysine + CO2 (R01940, EC 1.2.4.-). Catalysed by 2-oxoadipate dehydrogenase E1 component: DHTKD1 (112978056). Alternatively: 2-Oxoadipate + Thiamin diphosphate <=> 4-Carboxy-1-hydroxybutyryl-ThPP + CO2 (R13166, EC 1.2.4.-). Catalysed by 2-oxoadipate dehydrogenase E1 component: DHTKD1. Then: 4-Carboxy-1-hydroxybutyryl-ThPP + Enzyme N6-(lipoyl)lysine <=> [Dihydrolipoyllysine-residue succinyltransferase] S-glutaryldihydrolipoyllysine + Thiamin diphosphate (R13167, EC 1.2.4.-). Catalysed by 2-oxoadipate dehydrogenase E1 component: DHTKD1.
Step 6: [Dihydrolipoyllysine-residue succinyltransferase] S-glutaryldihydrolipoyllysine => Glutaryl-CoA. Glutaryl-CoA + Enzyme N6-(dihydrolipoyl)lysine <=> CoA + [Dihydrolipoyllysine-residue succinyltransferase] S-glutaryldihydrolipoyllysine (R02571, EC 2.3.1.61). Catalysed by 2-oxoglutarate dehydrogenase E2 component (dihydrolipoamide succinyltransferase): 112977937.
Alternative to steps 5-6: 2-Oxoadipate => Glutaryl-CoA. 2-Oxoadipate + CoA + NAD+ <=> Glutaryl-CoA + CO2 + NADH + H+ (R01933, EC 1.2.1.-). Catalysed by dihydrolipoyl dehydrogenase: DLD (112971023); 2-oxoglutarate dehydrogenase E2 component (dihydrolipoamide succinyltransferase): 112977937; 2-oxoadipate dehydrogenase E1 component: DHTKD1.
Step 7: New starting compound: Enzyme N6-(dihydrolipoyl)lysine => Enzyme N6-(lipoyl)lysine. Enzyme N6-(dihydrolipoyl)lysine + NAD+ <=> Enzyme N6-(lipoyl)lysine + NADH + H+ (R07618, EC 1.8.1.4). Catalysed by dihydrolipoyl dehydrogenase: DLD.
Step 8: From the product of step 6: Glutaryl-CoA => Crotonoyl-CoA. Reaction R02488. No gene is listed for this step.
Step 9: Crotonoyl-CoA => (S)-3-Hydroxybutanoyl-CoA. (S)-3-Hydroxybutanoyl-CoA <=> Crotonoyl-CoA + H2O (R03026, EC 4.2.1.17). Catalysed by enoyl-CoA hydratase: ECHS1 (112977214); enoyl-CoA hydratase / 3-hydroxyacyl-CoA dehydrogenase / 3,2-trans-enoyl-CoA isomerase: EHHADH (112970787); enoyl-CoA hydratase / long-chain 3-hydroxyacyl-CoA dehydrogenase: HADHA (112972947).
Step 10: (S)-3-Hydroxybutanoyl-CoA <=> Acetoacetyl-CoA. (S)-3-Hydroxybutanoyl-CoA + NAD+ <=> Acetoacetyl-CoA + NADH + H+ (R01975, EC 1.1.1.35). Catalysed by 3-hydroxyacyl-CoA dehydrogenase: HADH (112972205); enoyl-CoA hydratase / 3-hydroxyacyl-CoA dehydrogenase / 3,2-trans-enoyl-CoA isomerase: EHHADH.

[Further reactions]
Acetoacetyl-CoA => Acetyl-CoA. 2 Acetyl-CoA <=> CoA + Acetoacetyl-CoA (R00238, EC 2.3.1.9). Catalysed by acetyl-CoA C-acetyltransferase: ACAT2 (112966423), ACAT1 (112967804).
L-Pipecolate => (S)-2,3,4,5-Tetrahydropyridine-2-carboxylate. L-Pipecolate + Oxygen <=> (S)-2,3,4,5-Tetrahydropyridine-2-carboxylate + Hydrogen peroxide (R02204, EC 1.5.3.7). Catalysed by sarcosine oxidase / L-pipecolate oxidase: PIPOX (112960732).
Protein lysine => Procollagen 5-hydroxy-L-lysine. Protein lysine + 2-Oxoglutarate + Oxygen <=> Procollagen 5-hydroxy-L-lysine + Succinate + CO2 (R03376, EC 1.14.11.4). Catalysed by procollagen-lysine,2-oxoglutarate 5-dioxygenase 1: PLOD1 (112970043); procollagen-lysine,2-oxoglutarate 5-dioxygenase 2: PLOD2 (112976128).
Procollagen 5-hydroxy-L-lysine => 5-(D-Galactosyloxy)-L-lysine-procollagen. UDP-alpha-D-galactose + Procollagen 5-hydroxy-L-lysine <=> UDP + 5-(D-Galactosyloxy)-L-lysine-procollagen (R03380, EC 2.4.1.50). Catalysed by collagen beta-1,O-galactosyltransferase: COLGALT2 (112964541), COLGALT1 (112976960).
L-Hydroxylysine => 5-Phosphooxy-L-lysine. GTP + L-Hydroxylysine <=> GDP + 5-Phosphooxy-L-lysine (R03378, EC 2.7.1.81). Catalysed by hydroxylysine kinase: HYKK (112967342).
5-Phosphooxy-L-lysine => L-2-Aminoadipate 6-semialdehyde. 5-Phosphooxy-L-lysine + H2O <=> L-2-Aminoadipate 6-semialdehyde + Ammonia + Orthophosphate (R10270, EC 4.2.3.134). Catalysed by 5-phosphonooxy-L-lysine phospho-lyase: PHYKPL (112964748).
Protein lysine => Protein N6-methyl-L-lysine. Protein lysine + S-Adenosyl-L-methionine <=> Protein N6-methyl-L-lysine + S-Adenosyl-L-homocysteine (R03875, EC 2.1.1.354, 2.1.1.355, 2.1.1.356, 2.1.1.357, 2.1.1.359, 2.1.1.360, 2.1.1.361, 2.1.1.364, 2.1.1.367, 2.1.1.370, 2.1.1.371, 2.1.1.60). Catalysed by [histone H3]-lysine9 N-methyltransferase (ecotropic virus integration site 1 protein): MECOM (112963835); [histone H3]-lysine4 N-trimethyltransferase ASH1L: ASH1L (112978246); [histone H3]-lysine4 N-trimethyltransferase MLL1: KMT2A (112962037); [histone H3]-lysine4 N-trimethyltransferase MLL2: KMT2D (112960842); [histone H3]-lysine4 N-trimethyltransferase MLL3: KMT2C (112978282); [histone H3]-lysine4 N-trimethyltransferase MLL5: KMT2E (112962650); [histone H3]-lysine9 N-trimethyltransferase SUV39H: SUV39H2 (112978060); [histone H3]-lysine9 N-trimethyltransferase EHMT: EHMT1 (112963025); [histone H3]-lysine4 N-trimethyltransferase SETD1: SETD1B (112962587); [histone H3]-lysine36 N-trimethyltransferase: SETD2 (112977399); [histone H3]-lysine36 N-dimethyltransferase NSD2: NSD2 (112965508); [histone H3]-lysine4 N-dimethyltransferase / [histone H3]-lysine27 N-dimethyltransferase: NSD3 (112965458); [histone H3]-lysine4/36 N-trimethyltransferase SMYD: SMYD2 (112977019), SMYD1 (112965553), SMYD3 (112973908); [histone H3]-lysine79 N-trimethyltransferase: DOT1L (112971271); [histone H4]-lysine20 N-methyltransferase SETD8: KMT5A (112962511); [histone H3]-lysine27 N-trimethyltransferase EZH2: EZH2 (112970378); [histone H3]-lysine4 N-methyltransferase: SETD7 (112965423); [histone H3]-lysine9 N-trimethyltransferase PRDM2: PRDM2 (112970039); [histone H3]-lysine36 N-dimethyltransferase NSD1: NSD1 (112964900); [histone H3]-lysine27 N-trimethyltransferase EZH1: EZH1 (112968758); [histone H3]-lysine9 N-trimethyltransferase SETDB2: 112970710; calmodulin-lysine N-methyltransferase: 112971537; [histone H4]-lysine20 N-methyltransferase PRDM6: PRDM6 (112965157); [histone H3]-lysine9 N-methyltransferase: PRDM16 (112975487).
Protein N6-methyl-L-lysine => Protein N6,N6-dimethyl-L-lysine. S-Adenosyl-L-methionine + Protein N6-methyl-L-lysine <=> S-Adenosyl-L-homocysteine + Protein N6,N6-dimethyl-L-lysine (R04866, EC 2.1.1.354, 2.1.1.355, 2.1.1.356, 2.1.1.357, 2.1.1.359, 2.1.1.360, 2.1.1.362, 2.1.1.370, 2.1.1.371, 2.1.1.60). Catalysed by [histone H3]-lysine4 N-trimethyltransferase ASH1L: ASH1L; [histone H3]-lysine4 N-trimethyltransferase MLL1: KMT2A; [histone H3]-lysine4 N-trimethyltransferase MLL2: KMT2D; [histone H3]-lysine4 N-trimethyltransferase MLL3: KMT2C; [histone H3]-lysine4 N-trimethyltransferase MLL5: KMT2E; [histone H3]-lysine9 N-trimethyltransferase SUV39H: SUV39H2; [histone H3]-lysine9 N-trimethyltransferase EHMT: EHMT1; [histone H3]-lysine4 N-trimethyltransferase SETD1: SETD1B; [histone H3]-lysine36 N-trimethyltransferase: SETD2; [histone H3]-lysine36 N-dimethyltransferase NSD2: NSD2; [histone H3]-lysine4 N-dimethyltransferase / [histone H3]-lysine27 N-dimethyltransferase: NSD3; [histone H3]-lysine4/36 N-trimethyltransferase SMYD: SMYD2, SMYD1, SMYD3; [histone H3]-lysine79 N-trimethyltransferase: DOT1L; [histone H4]-N-methyl-L-lysine20 N-methyltransferase: KMT5B (112962693); [histone H3]-lysine27 N-trimethyltransferase EZH2: EZH2; [histone H3]-lysine9 N-trimethyltransferase PRDM2: PRDM2; [histone H3]-lysine36 N-dimethyltransferase NSD1: NSD1; [histone H3]-lysine27 N-trimethyltransferase EZH1: EZH1; [histone H3]-lysine9 N-trimethyltransferase SETDB2: 112970710; calmodulin-lysine N-methyltransferase: 112971537.
Protein N6,N6-dimethyl-L-lysine => Protein N6,N6,N6-trimethyl-L-lysine. S-Adenosyl-L-methionine + Protein N6,N6-dimethyl-L-lysine <=> S-Adenosyl-L-homocysteine + Protein N6,N6,N6-trimethyl-L-lysine (R04867, EC 2.1.1.354, 2.1.1.355, 2.1.1.356, 2.1.1.359, 2.1.1.360, 2.1.1.366, 2.1.1.60). Catalysed by [histone H3]-lysine4 N-trimethyltransferase ASH1L: ASH1L; [histone H3]-lysine4 N-trimethyltransferase MLL1: KMT2A; [histone H3]-lysine4 N-trimethyltransferase MLL2: KMT2D; [histone H3]-lysine4 N-trimethyltransferase MLL3: KMT2C; [histone H3]-lysine4 N-trimethyltransferase MLL5: KMT2E; [histone H3]-lysine9 N-trimethyltransferase SUV39H: SUV39H2; [histone H3]-lysine9 N-trimethyltransferase EHMT: EHMT1; [histone H3]-N6,N6-dimethyl-lysine9 N-methyltransferase: SETDB1 (112972521); [histone H3]-lysine4 N-trimethyltransferase SETD1: SETD1B; [histone H3]-lysine36 N-trimethyltransferase: SETD2; [histone H3]-lysine36 N-dimethyltransferase NSD2: NSD2; [histone H3]-lysine4 N-dimethyltransferase / [histone H3]-lysine27 N-dimethyltransferase: NSD3; [histone H3]-lysine4/36 N-trimethyltransferase SMYD: SMYD2, SMYD1, SMYD3; [histone H3]-lysine79 N-trimethyltransferase: DOT1L; [histone H3]-lysine27 N-trimethyltransferase EZH2: EZH2; [histone H3]-lysine9 N-trimethyltransferase PRDM2: PRDM2; [histone H3]-lysine36 N-dimethyltransferase NSD1: NSD1; [histone H3]-lysine27 N-trimethyltransferase EZH1: EZH1; [histone H3]-lysine9 N-trimethyltransferase SETDB2: 112970710; calmodulin-lysine N-methyltransferase: 112971537.
N6,N6,N6-Trimethyl-L-lysine => (3S)-3-Hydroxy-N6,N6,N6-trimethyl-L-lysine. N6,N6,N6-Trimethyl-L-lysine + 2-Oxoglutarate + Oxygen <=> (3S)-3-Hydroxy-N6,N6,N6-trimethyl-L-lysine + Succinate + CO2 (R03451, EC 1.14.11.8). Catalysed by trimethyllysine dioxygenase: TMLHE (112978565).
4-Trimethylammoniobutanal => 4-Trimethylammoniobutanoate. 4-Trimethylammoniobutanal + NAD+ + H2O <=> 4-Trimethylammoniobutanoate + NADH + H+ (R03283, EC 1.2.1.3, 1.2.1.47). Catalysed by aldehyde dehydrogenase (NAD+): 112968814, ALDH2 (112963327); aldehyde dehydrogenase family 9 member A1: ALDH9A1 (112975020); aldehyde dehydrogenase family 7 member A1: ALDH7A1.
4-Trimethylammoniobutanoate => Carnitine. 4-Trimethylammoniobutanoate + 2-Oxoglutarate + Oxygen <=> Carnitine + Succinate + CO2 (R02397, EC 1.14.11.1). Catalysed by gamma-butyrobetaine dioxygenase: BBOX1 (112969637).

[Compounds on the reference map, across all species]
Acetyl-CoA; 2-Oxoglutarate; Glycine; Succinate; L-Lysine; Thiamin diphosphate; Butanoyl-CoA; Acetoacetate; 2-Oxoadipate; Acetoacetyl-CoA; L-Pipecolate; 5-Aminopentanoate; N6-(L-1,3-Dicarboxypropyl)-L-lysine; (S)-2,3,4,5-Tetrahydropyridine-2-carboxylate; Carnitine; Glutarate; Glutaryl-CoA; D-Lysine; Crotonoyl-CoA; L-2-Aminoadipate; 5-Aminopentanamide; (R)-2-Hydroxyglutarate; (3S)-3,6-Diaminohexanoate; (S)-3-Hydroxybutanoyl-CoA; 4-Trimethylammoniobutanal; 4-Trimethylammoniobutanoate; (3S,5S)-3,5-Diaminohexanoate; Procollagen 5-hydroxy-L-lysine; (3S)-3-Hydroxy-N6,N6,N6-trimethyl-L-lysine; Cadaverine; Protein lysine; N6-Acetyl-L-lysine; 5-Acetamidopentanoate; (S)-2-Hydroxyglutarate; 6-Amino-2-oxohexanoate; 5-Oxopentanoate; 5-Phosphooxy-L-lysine; (S)-5-Amino-3-oxohexanoic acid; N6,N6,N6-Trimethyl-L-lysine; D-Lysopine; L-2-Aminoadipate 6-semialdehyde; Delta1-Piperideine-2-carboxylate; 5-(D-Galactosyloxy)-L-lysine-procollagen; (2R,5S)-2,5-Diaminohexanoate; L-3-Aminobutyryl-CoA; Protein N6-methyl-L-lysine; Protein N6,N6-dimethyl-L-lysine; Protein N6,N6,N6-trimethyl-L-lysine; 6-Acetamido-2-oxohexanoate; 2-Amino-5-oxohexanoate; [Dihydrolipoyllysine-residue succinyltransferase] S-glutaryldihydrolipoyllysine; 5-Aminopentanal; Enzyme N6-(lipoyl)lysine; Enzyme N6-(dihydrolipoyl)lysine; L-Hydroxylysine; 4-Carboxy-1-hydroxybutyryl-ThPP

[Related pathways]
Citrate cycle (TCA cycle); Biotin metabolism
